Xylan Metabolism in Sinomicrobium oceani CGMCC 1 12145
Subsystem of EMBL GEMs Sinomicrobium oceani CGMCC 1 12145, a genome-scale metabolic model of Sinomicrobium oceani CGMCC 1 12145. It holds 6 reactions and 3 genes.
The model file names no subsystems; reactions are grouped by the subsystem or pathway that their identifiers have in BiGG, VMH, KEGG or MetaCyc, so a group may be only a fragment of its pathway.

1. Alpha-glucuronidase, de-branching xylan (GLCURS1)
   H2O + Xylan (4 backbone units, 1 glcur side chain) ⇌ D-Glucuronate + Xylotetraose  (cytosol)
   Genes: WP_072318823.1

2. Exo-xylosidase (XYLOS1)
   3 H2O + Xylotetraose ⇌ 4 D-Xylose  (cytosol)
   Genes: WP_072316445.1

3. Exo-xylosidase (XYLOS2)
   2 H2O + Xylotriose ⇌ 3 D-Xylose  (cytosol)
   Genes: WP_072316445.1

4. Exo-xylosidase (XYLOS3)
   H2O + Xylobiose ⇌ 2 D-Xylose  (cytosol)
   Genes: WP_072316445.1

5. Xylanase (endo-acting) (extracellular) (XYL2e)
   H2O + Xylan (12 backbone units, 3 glcur side chain) → Xylan (4 backbone units, 1 glcur side chain) + Xylan (8 backbone units, 2 glcur side chain)  (extracellular space)
   Genes: WP_072318815.1

6. Xylanase (endo-acting) (extracellular) (XYLe)
   H2O + Xylan (8 backbone units, 2 glcur side chain) → 2 Xylan (4 backbone units, 1 glcur side chain)  (extracellular space)
   Genes: WP_072318815.1